Chromatin organisation > post-translational histone modification > histone lysine methylation > JmjC group histone demethylase activities > histone demethylase (PKDM12)
Fragaria vesca, MapMan bin assignment (PLAZA 5.0)

Identifier: 12.3.3.8.8
Parent bin: Chromatin organisation > post-translational histone modification > histone lysine methylation > JmjC group histone demethylase activities

Genes assigned to this bin (1):
- FvH4_3g43600
